MapMan bin: Lipid metabolism > fatty acid biosynthesis > citrate shuttle > ATP-dependent citrate lyase heterodimer > beta chain
Species: Ceratophyllum demersum
Database: MapMan bin assignment (PLAZA 5.0)
Identifier: 5.1.1.2.2
Parent bin: Lipid metabolism > fatty acid biosynthesis > citrate shuttle > ATP-dependent citrate lyase heterodimer

Genes assigned to this bin (2):
- CDE02G1005
- CDE08G1343
